A KEGG organism pathway
Organism: Cupriavidus pinatubonensis JMP134 (Prokaryotes > Bacteria > Betaproteobacteria > Cupriavidus)
The steps and any description are KEGG's general ones. This genome's genes are matched to them by orthology.

Reactions:
  UDP-glucose <=> UDP-glucuronate. UDP-glucose + H2O + 2 NAD+ <=> UDP-glucuronate + 2 NADH + 2 H+ (R00286, EC 1.1.1.22). Catalysed by UDPglucose 6-dehydrogenase: Reut_A2565.
  D-Glucose 1-phosphate => UDP-glucose. UTP + D-Glucose 1-phosphate <=> Diphosphate + UDP-glucose (R00289, EC 2.7.7.9). Catalysed by UTP--glucose-1-phosphate uridylyltransferase: Reut_A0862.
  D-Altronate => 2-Dehydro-3-deoxy-D-gluconate. D-Altronate <=> 2-Dehydro-3-deoxy-D-gluconate + H2O (R01540, EC 4.2.1.7). Catalysed by altronate dehydratase small subunit: Reut_B5297, Reut_C6356; altronate dehydratase large subunit: Reut_B5298, Reut_C6357.
  2,5-Dioxopentanoate => 2-Oxoglutarate. 2,5-Dioxopentanoate + NADP+ + H2O <=> 2-Oxoglutarate + NADPH + H+ (R00264, EC 1.2.1.26). Catalysed by 2,5-dioxopentanoate dehydrogenase: Reut_B3713, Reut_C6431.
  2,5-Dioxopentanoate => 2-Oxoglutarate. 2,5-Dioxopentanoate + NAD+ + H2O <=> 2-Oxoglutarate + NADH + H+ (R11768, EC 1.2.1.-). Catalysed by alpha-ketoglutaric semialdehyde dehydrogenase: Reut_A1478, Reut_B3763, Reut_C5935.
  D-Ribulose 5-phosphate <=> D-Xylulose 5-phosphate (R01529, EC 5.1.3.1). Catalysed by ribulose-phosphate 3-epimerase: Reut_A3021.

Compounds on the reference map, across all species:
Pyruvate; 2-Oxoglutarate; UDP-glucose; D-Glucose 1-phosphate; Glycerone phosphate; Glycerol; UDP-glucuronate; D-Xylose; D-Glucuronate; D-Ribulose 5-phosphate; 2-Dehydro-3-deoxy-D-gluconate; D-Arabinose; D-Xylulose 5-phosphate; L-Arabinose; Glycolaldehyde; D-Ribulose; D-Xylulose; L-Xylulose; D-Galacturonate; Xylitol; 2,5-Dioxopentanoate; Pectate; Ribitol; D-Lyxose; D-Xylonate; L-Ribulose; D-Mannonate; L-Arabitol; D-Tagaturonate; 3-Dehydro-L-gulonate; Pectin; CDP-ribitol; L-Gulonate; D-Altronate; D-Fructuronate; D-Ribitol 5-phosphate; L-Ribulose 5-phosphate; L-Lyxose; D-Arabitol; D-Xylonolactone; Digalacturonate; L-Glyceraldehyde; D-Xylono-1,4-lactone; beta-D-Glucuronoside; L-Xylulose 5-phosphate; 2-Dehydro-3-deoxy-D-xylonate; 5-Dehydro-4-deoxy-D-glucuronate; (4S)-4,6-Dihydroxy-2,5-dioxohexanoate; (4R,5S)-4,5,6-Trihydroxy-2,3-dioxohexanoate; D-Glucuronate 1-phosphate; L-Xylonate; L-Lyxonate; 4-(4-Deoxy-alpha-D-gluc-4-enuronosyl)-D-galacturonate; L-Xylulose 1-phosphate; 3-Dehydro-L-gulonate 6-phosphate; L-Galactonate; 2-Dehydro-3-deoxy-L-galactonate; D-Ribulose 1-phosphate; 4-Deoxy-L-threo-hex-4-enopyranuronate

The pathway described above: Pentose and glucuronate interconversions - Cupriavidus pinatubonensis JMP134
KEGG pathway reu00040
Class: Metabolism > Carbohydrate metabolism

Related pathways:
  Glycolysis / Gluconeogenesis; Citrate cycle (TCA cycle); Pentose phosphate pathway; Galactose metabolism; Ascorbate and aldarate metabolism; Starch and sucrose metabolism; Amino sugar and nucleotide sugar metabolism; Glycerolipid metabolism; Inositol phosphate metabolism; Riboflavin metabolism
